EMBL GEMs Mycobacterium acapulcensis CSURP1424: Aromatic Compounds Degradation, B Ketoadipate pathway
Organism: Mycobacterium acapulcensis CSURP1424
5 reactions and 3 genes.
The model file names no subsystems; reactions are grouped by the subsystem or pathway that their identifiers have in BiGG, VMH, KEGG or MetaCyc, so a group may be only a fragment of its pathway.

reaction | equation | compartment | EC | gene rule | PMID
OXOAEL: 3-oxoadipate enol-lactone hydrolase | H2O + 5-Oxo-4,5-dihydrofuran-2-acetate => H+ + 3-Oxoadipate | cytosol | 3.1.1.24 | WP_064427275.1 | -
3OADPCOAT: 3-oxoadipate CoA-transferase | Succinyl-CoA + 3-Oxoadipate => 3-Oxoadipyl-CoA + Succinate | cytosol | 2.8.3.6 | - | -
VNTDM: Vanillateoxygen oxidoreductase  demethylating | H+ + NADH + O2 + Vanillate => Formaldehyde + H2O + NAD+ + 3,4-Dihydroxybenzoate | cytosol | 1.14.13.82 | WP_064416839.1 and WP_066808839.1 | -
PCADYOX: Protocatechuate 3 4 dioxygenase | O2 + 3,4-Dihydroxybenzoate => 2 H+ + Cis,cis-Butadiene-1,2,4-tricarboxylate | cytosol | 1.13.11.3 | - | -
MUCCY_kt: MUCCY kt | H+ + Cis,cis-Butadiene-1,2,4-tricarboxylate => 4-Carboxymuconolactone | cytosol | 5.5.1.2 | - | -

Genes: WP_064427275.1, WP_064416839.1, WP_066808839.1